L-cysteine biosynthesis in Thiogranum longum

Class: Amino-acid biosynthesis. Proteins placed by automatic annotation (unreviewed entries).

Sub-pathway: L-cysteine from L-serine
Step 2 of 2: cysteine synthase (EC 2.5.1.47). Genes: DFR30_0821 (A0A4R1H726)
  O-acetyl-L-serine + hydrogen sulfide = L-cysteine + acetate [RHEA:14829]
